# Taurine and hypotaurine metabolism - Klebsiella oxytoca KONIH1
KEGG pathway kok00430
Organism: Klebsiella oxytoca KONIH1 (Prokaryotes > Bacteria > Enterobacteria > Klebsiella)
Genes are placed on KEGG's reference pathway by orthology. The organism may not use every step.
Class: Metabolism > Metabolism of other amino acids

Phosphate acetyltransferase-acetate kinase pathway, acetyl-CoA => acetate (module M00579, complete in this genome)
(1) Acetyl-CoA <=> Acetyl phosphate. Acetyl-CoA + Orthophosphate <=> CoA + Acetyl phosphate (R00230, EC 2.3.1.8). Catalysed by phosphate acetyltransferase: KONIH1_20650; putative phosphotransacetylase: KONIH1_03475.
(2) Acetyl phosphate <=> Acetate. ATP + Acetate <=> ADP + Acetyl phosphate (R00315, EC 2.7.2.1). Catalysed by acetate kinase: KONIH1_20645.

Further reactions
- 2-Oxoglutarate + Taurine => L-Glutamate + Sulfoacetaldehyde. Taurine + 2-Oxoglutarate <=> Sulfoacetaldehyde + L-Glutamate (R01684, EC 2.6.1.55). Catalysed by taurine---2-oxoglutarate transaminase: KONIH1_07725.
- Sulfoacetaldehyde => 2-Hydroxyethanesulfonate. Sulfoacetaldehyde + NADPH + H+ <=> 2-Hydroxyethanesulfonate + NADP+ (R02600, EC 1.1.1.313). Catalysed by sulfoacetaldehyde reductase: KONIH1_07720.
- Taurine => 5-L-Glutamyl-taurine. (5-L-Glutamyl)-peptide + Taurine <=> Peptide + 5-L-Glutamyl-taurine (R01687, EC 2.3.2.2). Catalysed by gamma-glutamyltranspeptidase / glutathione hydrolase: ggt (KONIH1_27300).
- Taurine => Aminoacetaldehyde + Sulfite. Taurine + 2-Oxoglutarate + Oxygen <=> Sulfite + Aminoacetaldehyde + Succinate + CO2 (R05320, EC 1.14.11.17). Catalysed by taurine dioxygenase: tauD (KONIH1_06260).

Modules complete in this genome
- Phosphate acetyltransferase-acetate kinase pathway, acetyl-CoA => acetate (M00579)
